Malonyl-CoA biosynthesis in Hufsiella ginkgonis

Class: Lipid metabolism. Proteins placed by automatic annotation (unreviewed entries).

Sub-pathway: malonyl-CoA from acetyl-CoA
Step 1 of 1: biotin carboxylase (EC 6.3.4.14). Genes: accC (GS398_16835, A0A7K1Y1S1)
  N(6)-biotinyl-L-lysyl-[protein] + hydrogencarbonate + ATP = N(6)-carboxybiotinyl-L-lysyl-[protein] + ADP + phosphate + H(+) [RHEA:13501]
Step 1 of 1: acetyl-CoA carboxytransferase (EC 2.1.3.15). Genes: accA (GS398_00800, A0A7K1XTI5), accD (GS398_11140, A0A7K1XXY5)
  N(6)-carboxybiotinyl-L-lysyl-[protein] + acetyl-CoA = N(6)-biotinyl-L-lysyl-[protein] + malonyl-CoA [RHEA:54728]

Not placed at a step:
Other members. Genes: accC (GS398_14035, A0A7K1Y049)
